XMP biosynthesis via de novo pathway in Roseovarius gaetbuli

Class: Purine metabolism. Proteins placed by automatic annotation (unreviewed entries).

Sub-pathway: XMP from IMP
Step 1 of 1: IMP dehydrogenase (EC 1.1.1.205). Genes: guaB (ROG8370_03762, A0A1X7AC74)
  IMP + NAD(+) + H2O = XMP + NADH + H(+) [RHEA:11708]
